One subsystem of EMBL GEMs Gelidibacter algens ACAM 536, a genome-scale metabolic model of Gelidibacter algens ACAM 536: 3 reactions and 2 genes.
The model file names no subsystems; reactions are grouped by the subsystem or pathway that their identifiers have in BiGG, VMH, KEGG or MetaCyc, so a group may be only a fragment of its pathway.

1. Deoxycytidine kinase, EC 2.7.1.145, 2.7.1.213, 2.7.1.74
   ATP + Deoxycytidine -> ADP + DCMP + H+  (cytosol)
   Genes: WP_066437972.1

2. Deoxyinosine kinase
   ATP + Deoxyinosine -> ADP + DIMP  (cytosol)
   Genes: WP_066433346.1

3. Uricase, EC 1.7.3.3
   2 H2O + O2 + Urate -> Allantoin + CO2 + Hydrogen peroxide  (cytosol)

Genes: WP_066437972.1, WP_066433346.1

Subsystem: Nucleotides and nucleic acids